Sphingobacterium thalpophilum NCTC11429
=======================================

Carbohydrate-active enzymes of this genome, by CAZy family (locus or protein name [GenBank protein]).
Taxonomy ID: 259
Lineage: cellular organisms; Bacteria; Pseudomonadati; FCB group; Bacteroidota/Chlorobiota group; Bacteroidota; Sphingobacteriia; Sphingobacteriales; Sphingobacteriaceae; Sphingobacterium
Glycoside Hydrolases (GH) in 175 proteins; GlycosylTransferases (GT) in 52 proteins; Polysaccharide Lyases (PL) in 9 proteins; Carbohydrate Esterases (CE) in 21 proteins; Carbohydrate-Binding Modules (CBM) in 22 proteins

GH1 (1): NCTC11429_04139 (Bgla_2) [VTR50601.1]
GH2 (15): NCTC11429_02125 (Lacz_4) [VTR39085.1]; NCTC11429_02937 (CsxA) [VTR43851.1]; NCTC11429_03920 (LacL) [VTR49606.1]; NCTC11429_02110 (Lacz_3) [VTR38978.1]; NCTC11429_05166 (Lacz_9) [VTR54796.1]; NCTC11429_02155 (Lacz_6) [VTR39281.1]; NCTC11429_02786 (Uida_2) [VTR43024.1]; NCTC11429_02377 (Lacz_7) [VTR40685.1]; NCTC11429_02785 (Uida_1) [VTR43018.1]; NCTC11429_02146 (Lacz_5) [VTR39219.1]; NCTC11429_05275 (Lacz_10) [VTR55280.1]; NCTC11429_01228 (Lacz_1) [VTR33803.1]; NCTC11429_03617 (Uida_3) [VTR48018.1]; NCTC11429_02101 (Ebga_2) [VTR38915.1]; NCTC11429_02775 (Lacz_8) [VTR42945.1]
GH2+CBM32 (1): NCTC11429_00919 (Ebga_1) [VTR31950.1]
GH2+CBM57+CBM97 (1): NCTC11429_02090 (Lacz_2) [VTR38840.1]
GH3 (3): NCTC11429_03291 (Bglx_2) [VTR45915.1]; NCTC11429_01863 (YbbD) [VTR37384.1]; NCTC11429_00851 (Bglx_1) [VTR31582.1]
GH5 (2): NCTC11429_03621 (Cela_1) [VTR48042.1]; NCTC11429_04414 (EglS) [VTR51732.1]
GH5+CBM13 (1): NCTC11429_05245 (Cela_2) [VTR55147.1]
GH9 (1): NCTC11429_01911 (CenC) [VTR37658.1]
GH10 (1): NCTC11429_00016 (Xyna_1) [VTR27620.1]
GH10+CBMnc+GH10 (1): NCTC11429_05244 (Xyna_3) [VTR55143.1]
GH10+GH43 (1): NCTC11429_05239 (Xyna_2) [VTR55127.1]
GH13 (2): NCTC11429_03002 [VTR44214.1]; NCTC11429_00047 [VTR27767.1]
GH13+GH77 (1): NCTC11429_03582 (MalQ) [VTR47813.1]
GH15 (1): NCTC11429_04162 [VTR50690.1]
GH16+GH43 (1): NCTC11429_05273 (Bgla_3) [VTR55270.1]
GH20 (5): NCTC11429_01225 [VTR33781.1]; NCTC11429_02645 [VTR42133.1]; NCTC11429_00936 [VTR32028.1]; NCTC11429_01499 (ChB) [VTR35403.1]; NCTC11429_00879 [VTR31747.1]
GH23 (1): NCTC11429_02342 (Mltd_1) [VTR40458.1]
GH23+CBM50+CBM50 (1): NCTC11429_02414 (Mltd_2) [VTR40895.1]
GH25 (1): NCTC11429_00632 (AcM) [VTR30388.1]
GH26 (2): NCTC11429_04420 (Mana_2) [VTR51759.1]; NCTC11429_04419 (Mana_1) [VTR51754.1]
GH28 (6): NCTC11429_02148 (Pehx_4) [VTR39232.1]; NCTC11429_02149 (PehA) [VTR39239.1]; NCTC11429_02088 (Pehx_2) [VTR38828.1]; NCTC11429_02107 (Pehx_3) [VTR38957.1]; (NCTC11429_02161;BS55DRAFT_01027;Pehx_5) [VTR39324.1]; NCTC11429_01767 (Pehx_1) [VTR36844.1]
GH29 (8): NCTC11429_01224 [VTR33774.1]; NCTC11429_00849 [VTR31570.1]; NCTC11429_04588 [VTR52450.1]; NCTC11429_02995 [VTR44173.1]; NCTC11429_00872 [VTR31713.1]; NCTC11429_05255 [VTR55189.1]; NCTC11429_03618 [VTR48024.1]; NCTC11429_00390 [VTR29280.1]
GH29+CBM32 (1): NCTC11429_02035 [VTR38460.1]
GH30 (1): NCTC11429_01194 [VTR33587.1]
GH31 (3): NCTC11429_02372 (Yici_3) [VTR40655.1]; NCTC11429_00104 (Yici_1) [VTR28047.1]; NCTC11429_03495 (Yici_4) [VTR47238.1]
GH31+CBM32 (1): NCTC11429_00510 (Yici_2) [VTR29825.1]
GH32 (1): NCTC11429_02986 (SacC) [VTR44122.1]
GH33 (4): neuraminidase [VTR38936.1]; neuraminidase [VTR31576.1]; NCTC11429_04303 (Neda_4) [VTR51280.1]; NCTC11429_02646 (Neda_2) [VTR42139.1]
GH38 (1): NCTC11429_02935 [VTR43839.1]
GH42 (1): NCTC11429_03620 (BgaA) [VTR48036.1]
GH43 (8): NCTC11429_04611 (Xynd_3) [VTR52550.1]; NCTC11429_02144 [VTR39207.1]; NCTC11429_04146 (Xynb_3) [VTR50629.1]; NCTC11429_01302 (Abna_1) [VTR34259.1]; NCTC11429_01303 (Abna_2) [VTR34266.1]; NCTC11429_02098 [VTR38894.1]; NCTC11429_00015 (Xynd_1) (fragment) [VTR27615.1]; NCTC11429_05165 (Abna_3) [VTR54791.1]
GH43+CBM32 (1): NCTC11429_03096 (Xyla_2) [VTR44726.1]
GH43+CBM91 (3): NCTC11429_02376 (Xynb_2) [VTR40679.1]; NCTC11429_05209 (Xynb_4) [VTR55000.1]; NCTC11429_00013 (Xynb_1) [VTR27605.1]
GH43+GH43 (1): NCTC11429_05213 (Xynd_4) [VTR55021.1]
GH51 (3): NCTC11429_05219 [VTR55051.1]; NCTC11429_02142 [VTR39195.1]; NCTC11429_05220 (AbfA) [VTR55056.1]
GH53 (1): NCTC11429_05276 (GanB) [VTR55285.1]
GH65 (1): NCTC11429_03004 (KojP) [VTR44224.1]
GH66 (1): NCTC11429_00105 [VTR28051.1]
GH67 (1): NCTC11429_00014 (Agua_1) [VTR27610.1]
GH73 (1): NCTC11429_01605 (Lytg_1) [VTR35986.1]
GH73+CBM50 (1): NCTC11429_01606 (Lytg_2) [VTR35992.1]
GH76 (3): NCTC11429_05175 [VTR54841.1]; NCTC11429_02765 [VTR42884.1]; NCTC11429_02764 [VTR42877.1]
GH78 (5): NCTC11429_02124 [VTR39078.1]; NCTC11429_02108 [VTR38964.1]; NCTC11429_02102 [VTR38922.1]; NCTC11429_02779 [VTR42975.1]; NCTC11429_04804 [VTR53347.1]
GH88 (2): NCTC11429_01061 (Ugl_2) [VTR32741.1]; NCTC11429_01059 (Ugl_1) (fragment) [VTR32727.1]
GH88+GH29 (1): NCTC11429_02993 (Ugl_3) [VTR44161.1]
GH92 (12): NCTC11429_02936 [VTR43845.1]; NCTC11429_02939 (fragment) [VTR43863.1]; NCTC11429_03250 [VTR45653.1]; NCTC11429_01202 [VTR33633.1]; NCTC11429_04848 [VTR53526.1]; NCTC11429_01207 [VTR33663.1]; NCTC11429_01209 [VTR33674.1]; NCTC11429_00840 [VTR31519.1]; NCTC11429_02938 (fragment) [VTR43857.1]; NCTC11429_03251 [VTR45660.1]; NCTC11429_02968 [VTR44019.1]; NCTC11429_03252 [VTR45667.1]
GH95 (4): NCTC11429_01062 [VTR32748.1]; NCTC11429_02089 [VTR38834.1]; NCTC11429_02036 [VTR38467.1]; NCTC11429_03910 [VTR49549.1]
GH97 (4): NCTC11429_03619 [VTR48030.1]; NCTC11429_05218 [VTR55046.1]; NCTC11429_00103 [VTR28043.1]; NCTC11429_00044 [VTR27751.1]
GH105 (5): NCTC11429_01766 (Yter_3) [VTR36839.1]; NCTC11429_01307 (Yter_2) [VTR34294.1]; NCTC11429_02154 (Yter_4) [VTR39274.1]; NCTC11429_02173 (Yter_5) [VTR39410.1]; NCTC11429_00022 (Yter_1) [VTR27645.1]
GH106 (2): NCTC11429_02157 [VTR39295.1]; NCTC11429_02126 [VTR39092.1]
GH109 (3): NCTC11429_00617 (Naga_1) [VTR30302.1]; NCTC11429_03959 [VTR49814.1]; NCTC11429_00939 [VTR32040.1]
GH115 (2): NCTC11429_00018 [VTR27629.1]; NCTC11429_02143 [VTR39201.1]
GH117 (2): NCTC11429_01156 [VTR33351.1]; NCTC11429_02160 [VTR39317.1]
GH123 (1): NCTC11429_03501 [VTR47280.1]
GH125 (1): NCTC11429_04983 [VTR54065.1]
GH127 (2): NCTC11429_03889 [VTR49456.1]; NCTC11429_02127 [VTR39099.1]
GH130 (3): NCTC11429_01489 [VTR35343.1]; NCTC11429_04416 [VTR51742.1]; NCTC11429_04958 [VTR53954.1]
GH137 (1): NCTC11429_02109 [VTR38971.1]
GH138 (1): NCTC11429_02086 [VTR38816.1]
GH139 (1): NCTC11429_02129 [VTR39110.1]
GH140 (1): NCTC11429_02097 [VTR38887.1]
GH141 (1): NCTC11429_02113 [VTR38999.1]
GH142 (1): NCTC11429_02087 [VTR38822.1]
GH143 (1): neuraminidase [VTR38901.1]
GH144 (2): NCTC11429_00594 [VTR30193.1]; NCTC11429_03292 [VTR45921.1]
GH146 (3): NCTC11429_00320 [VTR28966.1]; NCTC11429_05212 [VTR55016.1]; NCTC11429_00209 [VTR28484.1]
GH147 (1): NCTC11429_00003 [VTR27560.1]
GH154 (1): NCTC11429_01308 [VTR34297.1]
GH158+GH16 (1): NCTC11429_04135 (Bgla_1) [VTR50581.1]
GH171 (2): NCTC11429_04271 [VTR51127.1]; NCTC11429_01903 [VTR37610.1]
GH172 (1): NCTC11429_00385 [VTR29255.1]
GH177 (2): NCTC11429_05040 (Gfo_4) [VTR54303.1]; NCTC11429_04777 (IdhA) [VTR53253.1]
GH182 (1): NCTC11429_01331 [VTR34454.1]
GT1 (1): NCTC11429_04697 [VTR52897.1]
GT1+GT1 (1): NCTC11429_02444 (OleD) [VTR41024.1]
GT2 (11): NCTC11429_05028 (Arnc_2) [VTR54258.1]; NCTC11429_04814 (Pgac_4) [VTR53384.1]; NCTC11429_00039 (Pgac_1) [VTR27725.1]; NCTC11429_01469 (Pgac_3) [VTR35233.1]; NCTC11429_02276 (HyaD) [VTR40044.1]; NCTC11429_01821 [VTR37152.1]; NCTC11429_04486 (Arnc_1) [VTR52044.1]; NCTC11429_01410 (Icaa_2) [VTR34889.1]; NCTC11429_01002 (Icaa_1) [VTR32354.1]; NCTC11429_00576 (WbbL) [VTR30113.1]; NCTC11429_02278 (KfoC) [VTR40057.1]
GT4 (15): NCTC11429_04959 (Cotsa_1) [VTR53958.1]; NCTC11429_02280 (Msha_1) [VTR40071.1]; NCTC11429_04544 (Msha_2) [VTR52269.1]; NCTC11429_04913 (PimB) [VTR53792.1]; NCTC11429_01414 (RfaG) [VTR34911.1]; NCTC11429_04911 (MgtA) [VTR53784.1]; NCTC11429_04578 [VTR52405.1]; NCTC11429_02277 [VTR40050.1]; NCTC11429_02282 [VTR40085.1]; NCTC11429_01412 [VTR34901.1]; NCTC11429_05027 (Cotsa_2) [VTR54254.1]; NCTC11429_00715 [VTR30782.1]; NCTC11429_02246 [VTR39846.1]; NCTC11429_04543 [VTR52264.1]; NCTC11429_03842 [VTR49245.1]
GT5 (2): NCTC11429_02186 (Glga1) (fragment) [VTR39489.1]; NCTC11429_03497 (GlgA) [VTR47252.1]
GT9 (3): NCTC11429_04547 (Rfaf_1) [VTR52281.1]; NCTC11429_04535 [VTR52220.1]; NCTC11429_04548 (Rfaf_2) [VTR52284.1]
GT11 (1): NCTC11429_02275 [VTR40037.1]
GT19 (1): NCTC11429_05079 (LpxB) [VTR54461.1]
GT20 (2): NCTC11429_04163 (OtsA) [VTR50695.1]; NCTC11429_03940 (GgpS) [VTR49706.1]
GT28 (1): NCTC11429_02679 (MurG) [VTR42318.1]
GT30 (1): NCTC11429_01159 (WaaA) [VTR33372.1]
GT32 (1): NCTC11429_02281 [VTR40078.1]
GT51 (5): NCTC11429_01951 (Pbpd_2) [VTR37888.1]; NCTC11429_00821 (Pbpd_1) [VTR31391.1]; NCTC11429_01739 (Mrca_1) [VTR36692.1]; NCTC11429_05063 (Mrca_3) [VTR54407.1]; NCTC11429_02189 (Mrca_2) [VTR39504.1]
GT119 (2): NCTC11429_00547 (MrdB) [VTR29976.1]; NCTC11429_02678 (FtsW) [VTR42313.1]
GTnc (5): NCTC11429_02271 [VTR40011.1]; NCTC11429_00806 (Pgac_2) [VTR31287.1]; NCTC11429_02283 [VTR40092.1]; NCTC11429_01746 [VTR36726.1]; NCTC11429_01823 [VTR37162.1]
PL1 (4): NCTC11429_02095 [VTR38874.1]; NCTC11429_02168 [VTR39373.1]; NCTC11429_02094 [VTR38864.1]; NCTC11429_02170 [VTR39387.1]
PL10 (1): NCTC11429_01765 [VTR36834.1]
PL11 (1): NCTC11429_02150 (YesW) [VTR39246.1]
PL21 (1): NCTC11429_03410 [VTR46709.1]
PL33 (1): NCTC11429_00860 [VTR31642.1]
PL42+GH154 (1): NCTC11429_01309 [VTR34304.1]
CE4 (1): NCTC11429_04605 (Xynd_2) (fragment) [VTR52522.1]
CE6 (1): NCTC11429_05246 [VTR55151.1]
CE7 (1): NCTC11429_04415 (CaH) [VTR51737.1]
CE8 (3): NCTC11429_05208 (Pema_3) [VTR54995.1]; NCTC11429_02169 (Pema_2) [VTR39380.1]; NCTC11429_01768 (Pema_1) [VTR36849.1]
CE9 (2): NCTC11429_03962 (Naga_3) (fragment) [VTR49832.1]; NCTC11429_01896 (Naga_2) [VTR37573.1]
CE11 (1): NCTC11429_01167 (LpxC) [VTR33425.1]
CE12 (4): NCTC11429_02152 (Yesy_2) [VTR39260.1]; NCTC11429_02134 (Rhgt_2) [VTR39145.1]; NCTC11429_02151 (Yesy_1) [VTR39253.1]; NCTC11429_01757 (Rhgt_1) [VTR36792.1]
CE14 (1): NCTC11429_04449 [VTR51882.1]
CE19 (1): NCTC11429_02105 [VTR38943.1]
CE20 (6): NCTC11429_00010 [VTR27590.1]; NCTC11429_03622 (fragment) [VTR48048.1]; NCTC11429_02128 [VTR39103.1]; NCTC11429_02100 [VTR38908.1]; NCTC11429_02145 [VTR39213.1]; NCTC11429_02643 [VTR42121.1]
CBM32 (2): NCTC11429_03989 (Neda_3) [VTR49980.1]; NCTC11429_01241 (Neda_1) [VTR33857.1]
CBM48+GH13 (3): NCTC11429_03496 (GlgB) [VTR47245.1]; NCTC11429_03584 (TreZ) (fragment) [VTR47825.1]; NCTC11429_03583 (GlgX) [VTR47819.1]
CBM50+CBM50 (1): NCTC11429_05073 (LytF) [VTR54443.1]
CBM98+CBM48+GH13 (1): NCTC11429_02998 (NplT) [VTR44190.1]
CBMnc (1): NCTC11429_04245 [VTR51025.1]